A KEGG organism pathway
Organism: Serinus canaria (common canary) (Eukaryotes > Animals > Birds > Passeriformes)
Projected from a reference pathway through KEGG orthologs, so not all of it need apply to this organism.

Reactions
* Malonyl-[acp] methyl ester => 3-Ketoglutaryl-[acp] methyl ester. Malonyl-[acp] methyl ester + Malonyl-[acyl-carrier protein] <=> 3-Ketoglutaryl-[acp] methyl ester + CO2 + Acyl-carrier protein (R10115, EC 2.3.1.179). Catalysed by 3-oxoacyl-[acyl-carrier-protein] synthase II: OXSM (103812937).
* Glutaryl-[acp] methyl ester => 3-Ketopimeloyl-[acp] methyl ester. Glutaryl-[acp] methyl ester + Malonyl-[acyl-carrier protein] <=> 3-Ketopimeloyl-[acp] methyl ester + CO2 + Acyl-carrier protein (R10119, EC 2.3.1.179). Catalysed by 3-oxoacyl-[acyl-carrier-protein] synthase II: OXSM.
* Biotin => Biotinyl-5'-AMP. ATP + Biotin <=> Diphosphate + Biotinyl-5'-AMP (R01074, EC 6.3.4.10, 6.3.4.11, 6.3.4.15, 6.3.4.9). Catalysed by biotin---protein ligase: HLCS (108961921).
* Biotinyl-5'-AMP => Holo-[carboxylase]. Biotinyl-5'-AMP + Apo-[carboxylase] <=> AMP + Holo-[carboxylase] (R05145, EC 6.3.4.10, 6.3.4.11, 6.3.4.15, 6.3.4.9). Catalysed by biotin---protein ligase: HLCS.
* Biocytin => L-Lysine + Biotin. Biocytin + H2O <=> Biotin + L-Lysine (R01077, EC 3.5.1.12). Catalysed by biotinidase: BTD (103812912).

Compounds on the reference map, across all species
L-Lysine; Urea; Biotin; 7,8-Diaminononanoate; Pimeloyl-CoA; 8-Amino-7-oxononanoate; Malonyl-[acyl-carrier protein]; Biotinyl-CoA; Dethiobiotin; Pimelate; Biocytin; Biotinyl-5'-AMP; Holo-[carboxylase]; Malonyl-[acp] methyl ester; Pimeloyl-[acyl-carrier protein]; Pimeloyl-[acyl-carrier protein] methyl ester; 3-Ketoglutaryl-[acp] methyl ester; 3-Hydroxyglutaryl-[acp] methyl ester; Enoylglutaryl-[acp] methyl ester; Glutaryl-[acp] methyl ester; 3-Ketopimeloyl-[acp] methyl ester; 3-Hydroxypimeloyl-[acp] methyl ester; Enoylpimeloyl-[acp] methyl ester; Bisnorbiotin; Tetranorbiotin; Biotin sulfoxide; Biotin sulfone; Long-chain acyl-[acyl-carrier protein]; 8-Amino-7-(carboxyamino)nonanoate

This pathway is Biotin metabolism - Serinus canaria (common canary).
KEGG pathway scan00780
Class: Metabolism > Metabolism of cofactors and vitamins

Biotin (vitamin H or vitamin B7) is the essential cofactor of biotin-dependent carboxylases, such as pyruvate carboxylase and acetyl-CoA carboxylase. Mammals cannot synthesize biotin, while in bacteria, fungi, and plants it is synthesized from pimelate thioester through different pathways. In E. coli and many organisms, pimelate thioester is derived from malonyl-ACP. The pathway starts with the methylation to malonyl-ACP methyl ester, followed by the fatty acid chain elongation cycle to form pimeloyl-ACP methyl ester, which is then demethylated to form pimeloyl-ACP. Pimeloyl-ACP is converted to biotin through the final four steps in the biotin bicyclic ring assembly, which are conserved among biotin-producing organisms. In B. subtilis, biotin is derived from pimeloyl-ACP formed by oxidative cleavage of long-chain acyl-ACPs. Some bacteria synthesize biotin from pimeloyl-CoA derived from pimelate. Biotin is covalently attached to biotin-dependent carboxylase by biotin protein ligase, also known as holocarboxylase synthase in mammals, to form an active holocarboxylase. After degradation of the biotinylated carboxylase into biocytin, it is further degraded by biotinidase to release free biotin, which is recycled in holocarboxylase synthesis. Biotin is catabolized by beta-oxidation of the valeric acid side chain or oxidation of sulfur in the heterocyclic ring.

Related pathways
* Fatty acid biosynthesis; Lysine degradation
